A KEGG organism pathway
Organism: Deinococcus gobiensis (Prokaryotes > Bacteria > Deinococcota > Deinococcus)
Derived from the reference map by orthology, which does not show that the pathway is active here.

Reaction sequence 1
1) alpha-D-Glucose => alpha-D-Glucose 6-phosphate. ATP + alpha-D-Glucose <=> ADP + alpha-D-Glucose 6-phosphate (R01786, EC 2.7.1.2). Catalysed by glucokinase: DGo_CA2667. Alternatively: Polyphosphate + alpha-D-Glucose <=> Polyphosphate + alpha-D-Glucose 6-phosphate (R02189, EC 2.7.1.63). Catalysed by polyphosphate glucokinase: ppgK (DGo_CA2347), DGo_PA0122.
2) alpha-D-Glucose 6-phosphate <=> D-Fructose 6-phosphate (R13199, EC 5.3.1.9). Catalysed by glucose-6-phosphate isomerase: pgi (DGo_CA2178).
3) D-Fructose 6-phosphate => D-Fructose 1,6-bisphosphate. ATP + D-Fructose 6-phosphate <=> ADP + D-Fructose 1,6-bisphosphate (R00756, EC 2.7.1.11). Catalysed by 6-phosphofructokinase 1: pfkA (DGo_CA0828).
4) D-Fructose 1,6-bisphosphate <=> Glycerone phosphate + D-Glyceraldehyde 3-phosphate (R01068, EC 4.1.2.13). Catalysed by fructose-bisphosphate aldolase, class II: fba (DGo_CA0429).
5) Glycerone phosphate <=> D-Glyceraldehyde 3-phosphate. D-Glyceraldehyde 3-phosphate <=> Glycerone phosphate (R01015, EC 5.3.1.1). Catalysed by triosephosphate isomerase (TIM): tpiA (DGo_CA1559).
6) D-Glyceraldehyde 3-phosphate <=> 3-Phospho-D-glyceroyl phosphate. D-Glyceraldehyde 3-phosphate + Orthophosphate + NAD+ <=> 3-Phospho-D-glyceroyl phosphate + NADH + H+ (R01061, EC 1.2.1.12). Catalysed by glyceraldehyde 3-phosphate dehydrogenase (phosphorylating): gap (DGo_CA1561).
7) 3-Phospho-D-glyceroyl phosphate <=> 3-Phospho-D-glycerate. ATP + 3-Phospho-D-glycerate <=> ADP + 3-Phospho-D-glyceroyl phosphate (R01512, EC 2.7.2.3). Catalysed by phosphoglycerate kinase: pgk (DGo_CA1560).
8) 3-Phospho-D-glycerate <=> 2-Phospho-D-glycerate. 2-Phospho-D-glycerate <=> 3-Phospho-D-glycerate (R01518, EC 5.4.2.11, 5.4.2.12). Catalysed by 2,3-bisphosphoglycerate-dependent phosphoglycerate mutase: gpm (DGo_CA1071); 2,3-bisphosphoglycerate-independent phosphoglycerate mutase: bcpC (DGo_CA0246).
9) 2-Phospho-D-glycerate <=> Phosphoenolpyruvate. 2-Phospho-D-glycerate <=> Phosphoenolpyruvate + H2O (R00658, EC 4.2.1.11). Catalysed by enolase 1/2/3: DGo_CA0003.
10) Phosphoenolpyruvate => Pyruvate. ATP + Pyruvate <=> ADP + Phosphoenolpyruvate (R00200, EC 2.7.1.40). Catalysed by pyruvate kinase: pykF (DGo_CA0004).

Reaction sequence 2
1) Oxaloacetate => Phosphoenolpyruvate. ATP + Oxaloacetate <=> ADP + Phosphoenolpyruvate + CO2 (R00341, EC 4.1.1.49). Catalysed by phosphoenolpyruvate carboxykinase (ATP): pckA (DGo_CA1649).
2) Phosphoenolpyruvate <=> 2-Phospho-D-glycerate. Reaction R00658 (DGo_CA0003), as in step 9 of reaction sequence 1.
3) 2-Phospho-D-glycerate <=> 3-Phospho-D-glycerate. Reaction R01518 (gpm, bcpC), as in step 8 of reaction sequence 1.
4) 3-Phospho-D-glycerate <=> 3-Phospho-D-glyceroyl phosphate. Reaction R01512 (pgk), as in step 7 of reaction sequence 1.
5) 3-Phospho-D-glyceroyl phosphate <=> D-Glyceraldehyde 3-phosphate. Reaction R01061 (gap), as in step 6 of reaction sequence 1.
6) D-Glyceraldehyde 3-phosphate <=> Glycerone phosphate. Reaction R01015 (tpiA), as in step 5 of reaction sequence 1.
7) Glycerone phosphate + D-Glyceraldehyde 3-phosphate <=> D-Fructose 1,6-bisphosphate. Reaction R01068 (fba), as in step 4 of reaction sequence 1.
8) D-Fructose 1,6-bisphosphate => D-Fructose 6-phosphate. D-Fructose 1,6-bisphosphate + H2O <=> D-Fructose 6-phosphate + Orthophosphate (R00762, EC 3.1.3.11). Catalysed by fructose-1,6-bisphosphatase II: glpX (DGo_CA2599).

Reaction sequence 3
1) Pyruvate + Thiamin diphosphate => 2-(alpha-Hydroxyethyl)thiamine diphosphate. Pyruvate + Thiamin diphosphate <=> 2-(alpha-Hydroxyethyl)thiamine diphosphate + CO2 (R00014, EC 1.2.4.1). Catalysed by pyruvate dehydrogenase E1 component subunit alpha: DGo_CA2091; pyruvate dehydrogenase E1 component subunit beta: pdhB (DGo_CA2092); pyruvate dehydrogenase E1 component: aceE (DGo_CA0540).
2) 2-(alpha-Hydroxyethyl)thiamine diphosphate + Enzyme N6-(lipoyl)lysine <=> [Dihydrolipoyllysine-residue acetyltransferase] S-acetyldihydrolipoyllysine + Thiamin diphosphate (R03270, EC 1.2.4.1). Catalysed by pyruvate dehydrogenase E1 component subunit alpha: DGo_CA2091; pyruvate dehydrogenase E1 component subunit beta: pdhB; pyruvate dehydrogenase E1 component: aceE.
3) [Dihydrolipoyllysine-residue acetyltransferase] S-acetyldihydrolipoyllysine <=> Acetyl-CoA + Enzyme N6-(dihydrolipoyl)lysine. Acetyl-CoA + Enzyme N6-(dihydrolipoyl)lysine <=> CoA + [Dihydrolipoyllysine-residue acetyltransferase] S-acetyldihydrolipoyllysine (R02569, EC 2.3.1.12). Catalysed by pyruvate dehydrogenase E2 component (dihydrolipoyllysine-residue acetyltransferase): DGo_CA0541.
  Alternative to steps 1-3: Pyruvate => Acetyl-CoA. Pyruvate + CoA + NAD+ <=> Acetyl-CoA + CO2 + NADH + H+ (R00209, EC 1.2.1.104). Catalysed by pyruvate dehydrogenase E1 component subunit alpha: DGo_CA2091; pyruvate dehydrogenase E1 component subunit beta: pdhB; pyruvate dehydrogenase E1 component: aceE; dihydrolipoyl dehydrogenase: DGo_CA0210, lpdA (DGo_CA0358); pyruvate dehydrogenase E2 component (dihydrolipoyllysine-residue acetyltransferase): DGo_CA0541.
4) Enzyme N6-(dihydrolipoyl)lysine <=> Enzyme N6-(lipoyl)lysine. Enzyme N6-(dihydrolipoyl)lysine + NAD+ <=> Enzyme N6-(lipoyl)lysine + NADH + H+ (R07618, EC 1.8.1.4). Catalysed by dihydrolipoyl dehydrogenase: DGo_CA0210, lpdA.

Further reactions
  alpha-D-Glucose <=> beta-D-Glucose (R01602, EC 5.1.3.3). Catalysed by aldose 1-epimerase: DGo_CA2422, mro (DGo_PA0295).
  beta-D-Glucose => beta-D-Glucose 6-phosphate. ATP + beta-D-Glucose <=> ADP + beta-D-Glucose 6-phosphate (R01600, EC 2.7.1.2). Catalysed by glucokinase: DGo_CA2667.
  beta-D-Glucose => beta-D-Glucose 6-phosphate. Polyphosphate + beta-D-Glucose <=> Polyphosphate + beta-D-Glucose 6-phosphate (R02187, EC 2.7.1.63). Catalysed by polyphosphate glucokinase: ppgK, DGo_PA0122.
  alpha-D-Glucose 6-phosphate <=> beta-D-Glucose 6-phosphate (R02739, EC 5.3.1.9). Catalysed by glucose-6-phosphate isomerase: pgi.
  alpha-D-Glucose 6-phosphate <=> beta-D-Fructose 6-phosphate (R02740, EC 5.3.1.9). Catalysed by glucose-6-phosphate isomerase: pgi.
  Pyruvate <=> Phosphoenolpyruvate. ATP + Pyruvate + H2O <=> AMP + Phosphoenolpyruvate + Orthophosphate (R00199, EC 2.7.9.2). Catalysed by pyruvate, water dikinase: ppsA (DGo_PB0315).
  Acetate => Acetyl-CoA. ATP + Acetate + CoA <=> AMP + Diphosphate + Acetyl-CoA (R00235, EC 6.2.1.1). Catalysed by acetyl-CoA synthetase: acs (DGo_CA0257).
  (S)-Lactate <=> Pyruvate. (S)-Lactate + NAD+ <=> Pyruvate + NADH + H+ (R00703, EC 1.1.1.27). Catalysed by L-lactate dehydrogenase: DGo_CA0009.
  Ethanol <=> Acetaldehyde. Ethanol + NADP+ <=> Acetaldehyde + NADPH + H+ (R00746, EC 1.1.1.2). Catalysed by alcohol dehydrogenase (NADP+): adh (DGo_PB0043).
  Ethanol <=> Acetaldehyde. Ethanol + NAD+ <=> Acetaldehyde + NADH + H+ (R00754, EC 1.1.1.1). Catalysed by alcohol dehydrogenase, propanol-preferring: adh (DGo_CA2463).
  D-Glucose 1-phosphate => alpha-D-Glucose. D-Glucose 1-phosphate + H2O <=> alpha-D-Glucose + Orthophosphate (R00947, EC 3.1.3.10). Catalysed by glucose-1-phosphatase: DGo_CA1272.
  D-Glucose 1-phosphate <=> alpha-D-Glucose 6-phosphate (R00959, EC 5.4.2.2). Catalysed by phosphoglucomutase: DGo_CA2598.

This pathway is Glycolysis / Gluconeogenesis - Deinococcus gobiensis.
KEGG pathway dgo00010
Class: Metabolism > Carbohydrate metabolism

Modules complete in this genome
  Glycolysis, core module involving three-carbon compounds (M00002)
  Gluconeogenesis, oxaloacetate => fructose-6P (M00003)
  Glycolysis (Embden-Meyerhof pathway), glucose => pyruvate (M00001)
  Pyruvate oxidation, pyruvate => acetyl-CoA (M00307)
